Organism: Dictyostelium discoideum

Inferred computationally, by protein orthology, from the curated human pathway; names of forms and residue numbers follow that pathway's proteins.

Steps (the source gives no order; links and order are inferred where one step's product is used by another):

Step 1. ATP6AP1 binds V-ATPase
Inputs: ATP6AP1 (DDB_G0273483) + V-ATPase
Outputs: V-ATPase:ATP6AP1
Takes place in: endosome membrane
Where:
  V-ATPase = complex of ATP6V0, ATP6V1
  ATP6V0 = complex of vatM(1-837), ATP6V0C hexamer, vatD-2 (vatD-1)(1-351), Ghost homologue of ATP6V0E, ATP6V0B (DDB_G0274141)
  ATP6V0C hexamer = complex of 6 vatP
  ATP6V1 = complex of vatH, ATP6V1A trimer, atp6v1d, ATP6V1G dimer, vatC, vatF, ATP6V1B trimer, vatE
  ATP6V1A trimer = complex of 3 ATP6V1A (vatA)
  ATP6V1G dimer = complex of 2 atp6v1g
  ATP6V1B trimer = complex of 3 vatB
  V-ATPase:ATP6AP1 = complex of ATP6AP1 (DDB_G0273483), V-ATPase
PMID: 7929063, 22087256
Followed by: step 2
Leads on, in another pathway, to: Endosome acidification

Step 2. Acidification of Tf:TfR1 containing endosome
Inputs: H2O [cytosol] + ATP [cytosol] + 3 H+ [cytosol]
Outputs: 3 H+ [endosome lumen] + Pi [cytosol] + ADP [cytosol]
Catalyst: V-ATPase:ATP6AP1 [endosome membrane], proton transmembrane transporter activity
PMID: 17662945

Step 3. Iron diffuses out of the endosome
Inputs: Fe2+ [endosome lumen]
Outputs: Fe2+ [cytosol]
Catalyst: MCOLN1 (DDB_G0291275) [endosome membrane], iron ion transmembrane transporter activity
PMID: 18794901

Members (14): DDB_G0273483, DDB_G0274141, DDB_G0291275, atp6v1d, atp6v1g, vatA, vatB, vatC, vatD-1, vatE, vatF, vatH, vatM, vatP

Pathway: Transferrin endocytosis and recycling
Reactome R-DDI-917977; GO: transferrin transport (GO:0033572)

Parent pathway: Iron uptake and transport

PMID: 2874839